Organism: Solanum tuberosum
Source: MapMan bin assignment (Mercator4 v7, UniTato)

1 (1):
Soltu.DM.06G000620

2 (5):
Soltu.DM.04G021900, Soltu.DM.04G021910, Soltu.DM.04G022130, Sotub04g021960, Sotub04g022060

Component *(SSL2/XPB) (3):
Soltu.DM.10G013250, Soltu.DM.10G013270, Soltu.DM.08G028090

4 (1):
- Soltu.DM.10G001050

5 (1):
Soltu.DM.02G017840

6 (1):
Soltu.DM.06G026580

7 (2):
- Soltu.DM.08G026110
- LOC102604697 (uncharacterized LOC102604697)

MapMan bin: DNA damage response > nucleotide excision repair (NER) > preincision complex formation > TFIIh core module
Identifier: 13.7.2.1
Parent bin: DNA damage response > nucleotide excision repair (NER) > preincision complex formation
Child terms with annotated genes: 13 > 7 > 2 > 1 > 1 (1); 13 > 7 > 2 > 1 > 2 (5); DNA damage response > nucleotide excision repair (NER) > preincision complex formation > TFIIh core module > component *(SSL2/XPB) (3); 13 > 7 > 2 > 1 > 4 (1); 13 > 7 > 2 > 1 > 5 (1); 13 > 7 > 2 > 1 > 6 (1); 13 > 7 > 2 > 1 > 7 (2)
